AMP biosynthesis via salvage pathway in Fusarium anthophilum

Class: Purine metabolism. Proteins placed by automatic annotation (unreviewed entries).

Sub-pathway: AMP from adenine
Step 1 of 1: adenine phosphoribosyltransferase (EC 2.4.2.7). Genes: FANTH_2050 (A0A8H5EAE8)
  AMP + diphosphate = 5-phospho-alpha-D-ribose 1-diphosphate + adenine [RHEA:16609]

Sub-pathway: AMP from adenosine
Step 1 of 1: adenosine kinase (EC 2.7.1.20). Genes: FANTH_225 (A0A8H4ZYV7)
  adenosine + ATP = AMP + ADP + H(+) [RHEA:20824]
